Organism: Lacticaseibacillus pantheris DSM 15945 = JCM 12539 = NBRC 106106. Proteins placed by automatic annotation (unreviewed entries).

Member: non-specific protein-tyrosine kinase (EC 2.7.10.2). Genes: FC50_GL000281 (A0A0R1UES6)
  L-tyrosyl-[protein] + ATP = O-phospho-L-tyrosyl-[protein] + ADP + H(+) [RHEA:10596]
Member: protein-tyrosine-phosphatase (EC 3.1.3.48). Genes: FC50_GL000733 (A0A0R1U1S7)
  O-phospho-L-tyrosyl-[protein] + H2O = L-tyrosyl-[protein] + phosphate [RHEA:10684]

Pathway: capsule polysaccharide biosynthesis (capsule biogenesis) in Lacticaseibacillus pantheris DSM 15945 = JCM 12539 = NBRC 106106.
